Hexose metabolism in Chitinophaga rupis

Class: Carbohydrate metabolism. Proteins placed by automatic annotation (unreviewed entries).

Member: aldose 1-epimerase (EC 5.1.3.3). Genes: SAMN04488505_101643 (A0A1H7IUH2), SAMN04488505_10956 (A0A1H8EWW0)
  alpha-D-glucose = beta-D-glucose [RHEA:10264]
